AMP biosynthesis via de novo pathway in Bacillus coahuilensis p1.1.43

Class: Purine metabolism. Proteins placed by automatic annotation (unreviewed entries).

Sub-pathway: AMP from IMP
Step 1 of 2: adenylosuccinate synthase (EC 6.3.4.4). Genes: purA (Q75_00165, A0A147KCH9)
  IMP + L-aspartate + GTP = N(6)-(1,2-dicarboxyethyl)-AMP + GDP + phosphate + 2 H(+) [RHEA:15753]
Step 2 of 2: adenylosuccinate lyase (EC 4.3.2.2). Genes: Q75_00900 (A0A147KC81)
  (2S)-2-[5-amino-1-(5-phospho-beta-D-ribosyl)imidazole-4-carboxamido]succinate = 5-amino-1-(5-phospho-beta-D-ribosyl)imidazole-4-carboxamide + fumarate [RHEA:23920]
  N(6)-(1,2-dicarboxyethyl)-AMP = fumarate + AMP [RHEA:16853]
